# mRNA surveillance pathway - Phaseolus vulgaris (common bean)
KEGG pathway pvu03015
Organism: Phaseolus vulgaris (common bean) (Eukaryotes > Plants > Eudicots > Pea family)
Genes are placed on KEGG's reference pathway by orthology. The organism may not use every step.
Class: Genetic Information Processing > Translation

Interactions and regulation (reference wiring, genes placed by orthology)
- ABH1 binds CBP20.
- CFIM-25/137832208 [NUDT21] binds 137831355 [CPSF6_7]/137831357 [CPSF6_7].
- CLPS3 binds 137814539 [PCF11] group (137814539 [PCF11], 137827991 [PCF11], 137829715 [PCF11], 137830287 [PCF11]).
- The complex of CPSF73-I + CPSF100 + CPSF160 + NUFIP/CPSF30 binds the complex of FY + 137808706 [WDR82]/137823626 [WDR82]/137825564 [WDR82] + TOPP4 group (TOPP4, TOPP9, 137806298 [PPP1C], 137812685 [PPP1C], 137817164 [PPP1C], 137817476 [PPP1C], 137827495 [PPP1C], 137831833 [PPP1C]) + 137837909 [SSU72].
- ESP4/137821614 [SYMPK] binds the complex of 137822802 [CSTF1] + CSTF64 + CSTF77.
- 137810112 [MSI] group (137810112 [MSI], 137820751 [MSI], 137823329 [MSI], 137823979 [MSI], 137827161 [MSI], 137831306 [MSI]) binds PAB5 group (PAB5, 137806423 [PABPC], 137814509 [PABPC], 137816511 [PABPC], 137822226 [PABPC], 137830315 [PABPC]).
- 137813731 [ETF1]/137837226 [ETF1]/137837855 [ETF1] binds the complex of 137820125 [UPF2] + UPF3/137832922 [UPF3].
- The complex of 137820125 [UPF2] + UPF3/137832922 [UPF3] binds 137813011 [ERF3].
- 137813011 [ERF3] binds PAB5 group.
- 137811470 [SMG1] binds PP2A-4 group (PP2A-4, FASS, 137806643 [PPP2C], 137810698 [PPP2C], 137812103 [PPP2C], 137830671 [PPP2C], 137806262 [PPP2R1], 137830592 [PPP2R1], 137838022 [PPP2R1], 137819701 [PPP2R2], 137822943 [PPP2R2], 137835868 [PPP2R2], 137823373 [PPP2R3], 137824069 [PPP2R3], 137831831 [PPP2R3], 137807638 [PPP2R5], 137813362 [PPP2R5], 137814483 [PPP2R5], 137815217 [PPP2R5], 137820598 [PPP2R5], 137821264 [PPP2R5], 137823544 [PPP2R5], 137828531 [PPP2R5], 137828787 [PPP2R5], 137828902 [PPP2R5], 137837145 [PPP2R5]) and SMG7/137826756 [SMG7].
- 137812191 [HBS1] binds PEL1/137814508 [PELO].

Genes
- ABH1 (137813621): nuclear cap-binding protein subunit 1 [K12882]
- CBP20 (137835444): nuclear cap-binding protein subunit 2 [K12883]
- 137832922: regulator of nonsense transcripts UPF3-like [K14328]
- UPF3 (137834567): regulator of nonsense transcripts UPF3 isoform X1 [K14328]
- Y14 (137810265): RNA-binding protein Y14 [K12876]
- 137818240: protein mago nashi homolog [K12877]
- 137832352: protein mago nashi homolog [K12877]
- EIF4A-III (137821317): eukaryotic initiation factor 4A-3 [K13025; EC 5.6.2.7]
- SAP18 (137818775): histone deacetylase complex subunit SAP18 isoform X1 [K14324]
- 137832845: uncharacterized protein [K13114]
- 137815145: uncharacterized protein [K12875]
- SR45 (137835055): serine/arginine-rich splicing factor SR45 [K14325]
- 137806001: THO complex subunit 4B-like [K12881]
- ALY4 (137814959): THO complex subunit 4D [K12881]
- 137816985: THO complex subunit 4A-like [K12881]
- 137823434: THO complex subunit 4B-like isoform X1 [K12881]
- LOS4 (137836945): DEAD-box ATP-dependent RNA helicase 38 [K18655; EC 5.6.2.7]
- GLE1 (137815197): mRNA export factor GLE1 [K18723]
- 137813326: DEAD-box ATP-dependent RNA helicase 15-like isoform X1 [K12812; EC 5.6.2.7]
- 137818211: DEAD-box ATP-dependent RNA helicase 15 isoform X1 [K12812; EC 5.6.2.7]
- 137822718: DEAD-box ATP-dependent RNA helicase 15-like isoform X1 [K12812; EC 5.6.2.7]
- PYM (137812266): partner of Y14 and mago [K14294]
- 137807432: uncharacterized protein [K13171]
- 137818915: uncharacterized protein [K13917; EC 2.7.7.50, 3.6.1.74]
- 137819706: mRNA cap guanine-N7 methyltransferase 1 isoform X1 [K00565; EC 2.1.1.56]
- 137821950: mRNA cap guanine-N7 methyltransferase 2 isoform X1 [K00565; EC 2.1.1.56]
- 137823765: transcription initiation factor TFIID subunit 15b-like [K13098]
- TAF15B (137831519): transcription initiation factor TFIID subunit 15b [K13098]
- 137811867: polyadenylate-binding protein 2-like isoform X1 [K14396]
- 137812380: polyadenylate-binding protein 2-like isoform X1 [K14396]
- PABN1 (137817406): polyadenylate-binding protein 1-like [K14396]
- 137832779: polyadenylate-binding protein 2-like [K14396]
- CFIM-25 (137822493): pre-mRNA cleavage factor Im 25 kDa subunit 1 [K14397]
- 137832208: pre-mRNA cleavage factor Im 25 kDa subunit 2 [K14397]
- 137831355: uncharacterized protein [K14398]
- 137831357: uncharacterized protein [K14398]
- 137813000: nuclear poly(A) polymerase 1 isoform X1 [K14376; EC 2.7.7.19]
- 137820577: nuclear poly(A) polymerase 1-like [K14376; EC 2.7.7.19]
- PAPS2 (137822965): nuclear poly(A) polymerase 4 isoform X1 [K14376; EC 2.7.7.19]
- PAPS3 (137831952): nuclear poly(A) polymerase 3 [K14376; EC 2.7.7.19]
- 137837971: nuclear poly(A) polymerase 1-like [K14376; EC 2.7.7.19]
- CLPS3 (137827696): protein CLP1 homolog [K14399; EC 2.7.1.78]
- 137814539: polyadenylation and cleavage factor homolog 4-like isoform X1 [K14400]
- 137827991: polyadenylation and cleavage factor homolog 4-like [K14400]
- 137829715: polyadenylation and cleavage factor homolog 4-like [K14400]
- 137830287: polyadenylation and cleavage factor homolog 4-like isoform X1 [K14400]
- CPSF160 (137837730): cleavage and polyadenylation specificity factor subunit 1 [K14401]
- CPSF100 (137837622): cleavage and polyadenylation specificity factor subunit 2 [K14402]
- CPSF73-I (137832901): cleavage and polyadenylation specificity factor subunit 3-I [K14403; EC 3.1.27.-]
- NUFIP (137824883): uncharacterized protein [K14404]
- CPSF30 (137832045): 30-kDa cleavage and polyadenylation specificity factor 30 [K14404]
- FY (137819996): flowering time control protein FY [K15542]
- 137808706: protein ANTHESIS POMOTING FACTOR 1-like [K14962]
- 137823626: protein ANTHESIS POMOTING FACTOR 1 [K14962]
- 137825564: protein ANTHESIS POMOTING FACTOR 1-like [K14962]
- 137806298: serine/threonine-protein phosphatase PP1-like [K06269; EC 3.1.3.16]
- 137812685: serine/threonine-protein phosphatase PP1 [K06269; EC 3.1.3.16]
- 137817164: serine/threonine-protein phosphatase PP1 isozyme 3-like isoform X1 [K06269; EC 3.1.3.16]
- 137817476: serine/threonine-protein phosphatase PP1-like [K06269; EC 3.1.3.16]
- TOPP4 (137824290): serine/threonine-protein phosphatase PP1 isozyme 4 [K06269; EC 3.1.3.16]
- 137827495: serine/threonine-protein phosphatase PP1-like [K06269; EC 3.1.3.16]
- TOPP9 (137831665): serine/threonine-protein phosphatase PP1 isoform X1 [K06269; EC 3.1.3.16]
- 137831833: serine/threonine-protein phosphatase PP1-like [K06269; EC 3.1.3.16]
- 137837909: uncharacterized protein [K15544; EC 3.1.3.16]
- 137822802: cleavage stimulation factor subunit 50 isoform X1 [K14406]
- CSTF64 (137827832): cleavage stimulating factor 64 [K14407]
- CSTF77 (137837098): cleavage stimulation factor subunit 77 [K14408]
- ESP4 (137818143): uncharacterized protein [K06100]
- 137821614: uncharacterized protein isoform X1 [K06100]
- 137810112: heterogeneous nuclear ribonucleoprotein 1 [K14411]
- 137820751: RNA-binding protein 1-like [K14411]
- 137823329: heterogeneous nuclear ribonucleoprotein 1 [K14411]
- 137823979: heterogeneous nuclear ribonucleoprotein 1 isoform X1 [K14411]
- 137827161: heterogeneous nuclear ribonucleoprotein 1 [K14411]
- 137831306: heterogeneous nuclear ribonucleoprotein 1-like [K14411]
- 137806423: polyadenylate-binding protein 2-like [K13126]
- 137814509: polyadenylate-binding protein 7-like [K13126]
- 137816511: polyadenylate-binding protein 2-like isoform X1 [K13126]
- 137822226: polyadenylate-binding protein 2-like [K13126]
- PAB5 (137828375): polyadenylate-binding protein 5 isoform X1 [K13126]
- 137830315: polyadenylate-binding protein 7-like [K13126]
- 137813731: eukaryotic peptide chain release factor subunit 1-3-like [K03265]
- 137837226: eukaryotic peptide chain release factor subunit 1-3 [K03265]
- 137837855: eukaryotic peptide chain release factor subunit 1-3-like [K03265]
- 137813011: uncharacterized protein [K03267]
- 137820125: regulator of nonsense transcripts UPF2 [K14327]
- 137811470: uncharacterized protein [K08873; EC 2.7.11.1]
- 137826756: nonsense-mediated mRNA decay factor SMG7-like [K14409]
- SMG7 (137831011): nonsense-mediated mRNA decay factor SMG7 [K14409]
- 137806643: serine/threonine-protein phosphatase PP2A-2 catalytic subunit [K04382; EC 3.1.3.16]
- 137810698: serine/threonine-protein phosphatase PP2A catalytic subunit [K04382; EC 3.1.3.16]
- 137812103: serine/threonine-protein phosphatase PP2A catalytic subunit [K04382; EC 3.1.3.16]
- PP2A-4 (137814687): serine/threonine-protein phosphatase PP2A catalytic subunit [K04382; EC 3.1.3.16]
- 137830671: serine/threonine-protein phosphatase PP2A-4 catalytic subunit-like [K04382; EC 3.1.3.16]
- 137806262: serine/threonine-protein phosphatase 2A 65 kDa regulatory subunit A beta isoform-like [K03456]
- 137830592: serine/threonine-protein phosphatase 2A 65 kDa regulatory subunit A beta isoform [K03456]
- 137838022: serine/threonine-protein phosphatase 2A 65 kDa regulatory subunit A beta isoform-like [K03456]
- 137819701: serine/threonine protein phosphatase 2A 55 kDa regulatory subunit B beta isoform-like isoform X1 [K04354]
- 137822943: serine/threonine protein phosphatase 2A 55 kDa regulatory subunit B beta isoform-like isoform X1 [K04354]
- 137835868: serine/threonine protein phosphatase 2A 55 kDa regulatory subunit B beta isoform-like isoform X1 [K04354]
- FASS (137806911): probable serine/threonine-protein phosphatase 2A regulatory subunit B'' subunit TON2 [K11583]
- 137823373: probable serine/threonine protein phosphatase 2A regulatory subunit B''delta [K11583]
- 137824069: serine/threonine protein phosphatase 2A regulatory subunit B''beta-like [K11583]
- 137831831: probable serine/threonine protein phosphatase 2A regulatory subunit B''delta [K11583]
- 137807638: serine/threonine protein phosphatase 2A 57 kDa regulatory subunit B' kappa isoform-like [K11584]
- 137813362: serine/threonine protein phosphatase 2A 57 kDa regulatory subunit B' kappa isoform-like [K11584]
- 137814483: serine/threonine protein phosphatase 2A 57 kDa regulatory subunit B' beta isoform-like [K11584]
- 137815217: serine/threonine protein phosphatase 2A 57 kDa regulatory subunit B' theta isoform-like [K11584]
- 137820598: serine/threonine protein phosphatase 2A 57 kDa regulatory subunit B' kappa isoform-like [K11584]
- 137821264: serine/threonine protein phosphatase 2A 57 kDa regulatory subunit B' kappa isoform-like [K11584]
- 137823544: serine/threonine protein phosphatase 2A 59 kDa regulatory subunit B' gamma isoform-like [K11584]
- 137828531: serine/threonine protein phosphatase 2A 57 kDa regulatory subunit B' beta isoform-like [K11584]
- 137828787: serine/threonine protein phosphatase 2A 57 kDa regulatory subunit B' beta isoform-like [K11584]
- 137828902: serine/threonine protein phosphatase 2A 57 kDa regulatory subunit B' beta isoform-like [K11584]
- 137837145: serine/threonine protein phosphatase 2A 57 kDa regulatory subunit B' theta isoform-like [K11584]
- 137812191: elongation factor 1-alpha isoform X1 [K14416]
- 137814508: protein PELOTA 1-like [K06965]
- PEL1 (137818366): protein PELOTA 1 isoform X1 [K06965]
